A KEGG organism pathway
Organism: Bosea vaviloviae (Prokaryotes > Bacteria > Alphaproteobacteria > Allobosea)
The steps and any description are KEGG's general ones. This genome's genes are matched to them by orthology.

Reaction sequence 1:
Step 1: UMP <=> UDP. ATP + UMP <=> ADP + UDP (R00158, EC 2.7.4.22). Catalysed by uridylate kinase: BHK69_20245.
Step 2: UDP <=> UTP. ATP + UDP <=> ADP + UTP (R00156, EC 2.7.4.6). Catalysed by nucleoside-diphosphate kinase: BHK69_18130.
Step 3: UTP => CTP. ATP + UTP + Ammonia <=> ADP + Orthophosphate + CTP (R00571, EC 6.3.4.2). Catalysed by CTP synthase: BHK69_20110. Alternatively: ATP + UTP + L-Glutamine + H2O <=> ADP + Orthophosphate + CTP + L-Glutamate (R00573, EC 6.3.4.2). Catalysed by CTP synthase: BHK69_20110.
Step 4: CTP <=> CDP. ATP + CDP <=> ADP + CTP (R00570, EC 2.7.4.6). Catalysed by nucleoside-diphosphate kinase: BHK69_18130.

Reaction sequence 2:
Step 1: L-Glutamine => Carbamoyl phosphate. 2 ATP + L-Glutamine + HCO3- + H2O <=> 2 ADP + Orthophosphate + L-Glutamate + Carbamoyl phosphate (R00575, EC 6.3.5.5). Catalysed by carbamoyl-phosphate synthase large subunit: BHK69_26235; carbamoyl-phosphate synthase small subunit: BHK69_26100.
Step 2: Carbamoyl phosphate => N-Carbamoyl-L-aspartate. Carbamoyl phosphate + L-Aspartate <=> Orthophosphate + N-Carbamoyl-L-aspartate (R01397, EC 2.1.3.2). Catalysed by aspartate carbamoyltransferase catalytic subunit: BHK69_17620, BHK69_17960.
Step 3: N-Carbamoyl-L-aspartate <=> (S)-Dihydroorotate. (S)-Dihydroorotate + H2O <=> N-Carbamoyl-L-aspartate (R01993, EC 3.5.2.3). Catalysed by dihydroorotase: BHK69_17970, BHK69_27760, BHK69_12215.
Step 4: (S)-Dihydroorotate <=> Orotate. (S)-Dihydroorotate + Quinone <=> Orotate + Hydroquinone (R01868, EC 1.3.5.2). Catalysed by dihydroorotate dehydrogenase: BHK69_25710.
Step 5: Orotate + 5-Phospho-alpha-D-ribose 1-diphosphate <=> Orotidine 5'-phosphate. Orotidine 5'-phosphate + Diphosphate <=> Orotate + 5-Phospho-alpha-D-ribose 1-diphosphate (R01870, EC 2.4.2.10). Catalysed by orotate phosphoribosyltransferase: BHK69_16695.
Step 6: Orotidine 5'-phosphate => UMP. Orotidine 5'-phosphate <=> UMP + CO2 (R00965, EC 4.1.1.23). Catalysed by orotidine-5'-phosphate decarboxylase: BHK69_09640.

Reaction sequence 3:
Step 1: UDP => dUDP. dUDP + Thioredoxin disulfide + H2O <=> Thioredoxin + UDP (R02018, EC 1.17.4.1). Catalysed by ribonucleoside-diphosphate reductase alpha chain: BHK69_19170.
Step 2: dUDP <=> dUTP. ATP + dUDP <=> ADP + dUTP (R02331, EC 2.7.4.6). Catalysed by nucleoside-diphosphate kinase: BHK69_18130.
Step 3: dUTP => dUMP. dUTP + H2O <=> dUMP + Diphosphate (R02100, EC 3.6.1.23). Catalysed by dUTP diphosphatase: BHK69_05175.
Step 4: dUMP => dTMP. dUMP + 5,10-Methylenetetrahydrofolate <=> Dihydrofolate + dTMP (R02101, EC 2.1.1.45). Catalysed by thymidylate synthase: BHK69_24930.
Step 5: dTMP => dTDP. ATP + dTMP <=> ADP + dTDP (R02094, EC 2.7.4.9). Catalysed by dTMP kinase: BHK69_19825.
Step 6: dTDP <=> dTTP. ATP + dTDP <=> ADP + dTTP (R02093, EC 2.7.4.6). Catalysed by nucleoside-diphosphate kinase: BHK69_18130.

Reaction sequence 4 (genes listed for only part of it):
Step 1: Uracil <=> 5,6-Dihydrouracil. Reaction R00978 or R00977. No gene is listed for this step.
Step 2: 5,6-Dihydrouracil <=> 3-Ureidopropionate. 5,6-Dihydrouracil + H2O <=> 3-Ureidopropionate (R02269, EC 3.5.2.2). Catalysed by dihydropyrimidinase: BHK69_09105, BHK69_28495.
Step 3: 3-Ureidopropionate => beta-Alanine. 3-Ureidopropionate + H2O <=> beta-Alanine + CO2 + Ammonia (R00905, EC 3.5.1.6). Catalysed by beta-ureidopropionase / N-carbamoyl-L-amino-acid hydrolase: BHK69_12175, BHK69_25845, BHK69_09070, BHK69_05065, BHK69_28490.
Step 4: New starting compound: Thymine <=> (R)-5,6-Dihydrothymine. Reaction R01415 or R11026. No gene is listed for this step.
Step 5: (R)-5,6-Dihydrothymine <=> (R)-3-Ureidoisobutyrate. (R)-5,6-Dihydrothymine + H2O <=> (R)-3-Ureidoisobutyrate (R03055, EC 3.5.2.2). Catalysed by dihydropyrimidinase: BHK69_09105, BHK69_28495.
Step 6: (R)-3-Ureidoisobutyrate => (R)-3-Amino-2-methylpropanoate. (R)-3-Ureidoisobutyrate + H2O <=> (R)-3-Amino-2-methylpropanoate + CO2 + Ammonia (R04666, EC 3.5.1.6). Catalysed by beta-ureidopropionase / N-carbamoyl-L-amino-acid hydrolase: BHK69_12175, BHK69_25845, BHK69_09070, BHK69_05065, BHK69_28490.

Reaction sequence 5:
Step 1: ADP => dADP. dADP + Thioredoxin disulfide + H2O <=> Thioredoxin + ADP (R02017, EC 1.17.4.1). Catalysed by ribonucleoside-diphosphate reductase alpha chain: BHK69_19170.
Step 2: dADP => dATP. ATP + dADP <=> ADP + dATP (R01137, EC 2.7.4.6). Catalysed by nucleoside-diphosphate kinase: BHK69_18130.
Step 3: New starting compound: GDP => dGDP. dGDP + Thioredoxin disulfide + H2O <=> GDP + Thioredoxin (R02019, EC 1.17.4.1). Catalysed by ribonucleoside-diphosphate reductase alpha chain: BHK69_19170.
Step 4: dGDP => dGTP. ATP + dGDP <=> ADP + dGTP (R01857, EC 2.7.4.6). Catalysed by nucleoside-diphosphate kinase: BHK69_18130.
Step 5: New starting compound: CDP => dCDP. dCDP + Thioredoxin disulfide + H2O <=> Thioredoxin + CDP (R02024, EC 1.17.4.1). Catalysed by ribonucleoside-diphosphate reductase alpha chain: BHK69_19170.
Step 6: dCDP <=> dCTP. ATP + dCDP <=> ADP + dCTP (R02326, EC 2.7.4.6). Catalysed by nucleoside-diphosphate kinase: BHK69_18130.
Step 7: New starting compound: UDP => dUDP. Reaction R02018 (BHK69_19170), as in step 1 of reaction sequence 3.
Step 8: dUDP <=> dUTP. Reaction R02331 (BHK69_18130), as in step 2 of reaction sequence 3.

Further reactions:
* (Z)-3-Ureidoacrylate peracid => (Z)-3-Peroxyaminoacrylate. (Z)-3-Ureidoacrylate peracid + H2O <=> (Z)-3-Peroxyaminoacrylate + Carbamate (R09947, EC 3.5.1.110). Catalysed by ureidoacrylate peracid hydrolase: BHK69_28905.
* Aminoacrylate => 3-Oxopropanoate. Aminoacrylate + H2O <=> 3-Oxopropanoate + Ammonia (R09983, EC 3.5.1.-). Catalysed by aminoacrylate hydrolase: BHK69_08090.
* Uracil => UMP. UMP + Diphosphate <=> Uracil + 5-Phospho-alpha-D-ribose 1-diphosphate (R00966, EC 2.4.2.9). Catalysed by uracil phosphoribosyltransferase: BHK69_11270.
* UMP => Uridine. UMP + H2O <=> Uridine + Orthophosphate (R00963, EC 3.1.3.5). Catalysed by 5'-nucleotidase / UDP-sugar diphosphatase: BHK69_01600.
* dUMP => dUDP. ATP + dUMP <=> ADP + dUDP (R02098, EC 2.7.4.9). Catalysed by dTMP kinase: BHK69_19825.
* dUMP => Deoxyuridine. dUMP + H2O <=> Deoxyuridine + Orthophosphate (R02102, EC 3.1.3.5, 3.1.3.89). Catalysed by 5'-nucleotidase: BHK69_27775; 5'-nucleotidase / UDP-sugar diphosphatase: BHK69_01600.
* Deoxyuridine <=> Uracil. Deoxyuridine + Orthophosphate <=> Uracil + 2-Deoxy-D-ribose 1-phosphate (R02484, EC 2.4.2.4). Catalysed by thymidine phosphorylase: BHK69_08520, BHK69_13755.
* dTMP => Thymidine. dTMP + H2O <=> Thymidine + Orthophosphate (R01569, EC 3.1.3.5, 3.1.3.89). Catalysed by 5'-nucleotidase: BHK69_27775; 5'-nucleotidase / UDP-sugar diphosphatase: BHK69_01600.
* Thymidine <=> Thymine + 2-Deoxy-D-ribose 1-phosphate. Thymidine + Orthophosphate <=> Thymine + 2-Deoxy-D-ribose 1-phosphate (R01570, EC 2.4.2.4). Catalysed by thymidine phosphorylase: BHK69_08520, BHK69_13755.
* dTTP => dTMP. dTTP + H2O <=> dTMP + Diphosphate (R11323, EC 3.6.1.9, 3.6.1.-). Catalysed by nucleoside triphosphate diphosphatase: BHK69_19565; nucleoside triphosphate pyrophosphatase: BHK69_04630, BHK69_15800.
* Ureidoacrylate => Aminoacrylate + Carbamate. Ureidoacrylate + H2O <=> Aminoacrylate + Carbamate (R09980, EC 3.5.1.110). Catalysed by ureidoacrylate peracid hydrolase: BHK69_28905.
* UTP => UMP. UTP + H2O <=> UMP + Diphosphate (R00662, EC 3.6.1.9, 3.6.1.-). Catalysed by nucleoside triphosphate diphosphatase: BHK69_19565; nucleoside triphosphate pyrophosphatase: BHK69_04630, BHK69_15800.
* CTP => CMP. CTP + H2O <=> CMP + Diphosphate (R00515, EC 3.6.1.9, 3.6.1.-). Catalysed by nucleoside triphosphate diphosphatase: BHK69_19565; nucleoside triphosphate pyrophosphatase: BHK69_04630, BHK69_15800.
* Cytosine => Uracil. Cytosine + H2O <=> Uracil + Ammonia (R00974, EC 3.5.4.1). Catalysed by cytosine/creatinine deaminase: BHK69_06305, BHK69_03115.
* CMP => Cytidine. CMP + H2O <=> Cytidine + Orthophosphate (R00511, EC 3.1.3.5). Catalysed by 5'-nucleotidase / UDP-sugar diphosphatase: BHK69_01600.
* CMP <=> CDP. ATP + CMP <=> ADP + CDP (R00512, EC 2.7.4.25). Catalysed by CMP/dCMP kinase: BHK69_05560.
* dCMP => Deoxycytidine. dCMP + H2O <=> Deoxycytidine + Orthophosphate (R01664, EC 3.1.3.5, 3.1.3.89). Catalysed by 5'-nucleotidase: BHK69_27775; 5'-nucleotidase / UDP-sugar diphosphatase: BHK69_01600.
* dCMP <=> dCDP. ATP + dCMP <=> ADP + dCDP (R01665, EC 2.7.4.25). Catalysed by CMP/dCMP kinase: BHK69_05560.
* 2'-Deoxy-5-hydroxymethylcytidine-5'-diphosphate => 2'-Deoxy-5-hydroxymethylcytidine-5'-triphosphate. 2'-Deoxy-5-hydroxymethylcytidine-5'-diphosphate + ATP <=> 2'-Deoxy-5-hydroxymethylcytidine-5'-triphosphate + ADP (R00139, EC 2.7.4.6). Catalysed by nucleoside-diphosphate kinase: BHK69_18130.
* Deoxycytidine => Deoxyuridine. Deoxycytidine + H2O <=> Deoxyuridine + Ammonia (R02485, EC 3.5.4.5). Catalysed by cytidine deaminase: BHK69_08535.
* dCTP => dUTP. dCTP + H2O <=> dUTP + Ammonia (R02325, EC 3.5.4.13). Catalysed by dCTP deaminase: BHK69_05445.
* Cytidine => Uridine. Cytidine + H2O <=> Uridine + Ammonia (R01878, EC 3.5.4.5). Catalysed by cytidine deaminase: BHK69_08535.
* 5-Methylcytosine => Thymine. 5-Methylcytosine + H2O <=> Thymine + Ammonia (R01411, EC 3.5.4.1). Catalysed by cytosine/creatinine deaminase: BHK69_06305, BHK69_03115.
* 2',3'-Cyclic UMP => 3'-UMP. 2',3'-Cyclic UMP + H2O <=> 3'-UMP (R03538, EC 3.1.4.16). Catalysed by 2',3'-cyclic-nucleotide 2'-phosphodiesterase / 3'-nucleotidase: cpdB (BHK69_16385); 2',3'-cyclic-nucleotide 2'-phosphodiesterase: BHK69_28015.
* 3'-UMP => Uridine. 3'-UMP + H2O <=> Uridine + Orthophosphate (R01877, EC 3.1.3.6). Catalysed by 2',3'-cyclic-nucleotide 2'-phosphodiesterase / 3'-nucleotidase: cpdB.
* 2',3'-Cyclic CMP => 3'-CMP. 2',3'-Cyclic CMP + H2O <=> 3'-CMP (R03929, EC 3.1.4.16). Catalysed by 2',3'-cyclic-nucleotide 2'-phosphodiesterase / 3'-nucleotidase: cpdB; 2',3'-cyclic-nucleotide 2'-phosphodiesterase: BHK69_28015.
* 3'-CMP => Cytidine. 3'-CMP + H2O <=> Cytidine + Orthophosphate (R02370, EC 3.1.3.6). Catalysed by 2',3'-cyclic-nucleotide 2'-phosphodiesterase / 3'-nucleotidase: cpdB.

Name of this pathway: Pyrimidine metabolism - Bosea vaviloviae
KEGG pathway bvv00240
Class: Metabolism > Nucleotide metabolism

Modules complete in this genome:
* Pyrimidine ribonucleotide biosynthesis, UMP => UDP/UTP,CDP/CTP (M00052)
